Lipid metabolism > fatty acid biosynthesis > fatty acid desaturation
Tripterygium wilfordii, MapMan bin assignment (PLAZA 5.0)

Identifier: 5.1.7
Parent bin: Lipid metabolism > fatty acid biosynthesis
Child terms with annotated genes: Lipid metabolism > fatty acid biosynthesis > fatty acid desaturation > electron supply (13); Lipid metabolism > fatty acid biosynthesis > fatty acid desaturation > delta-9 stearoyl-ACP desaturase (4); Lipid metabolism > fatty acid biosynthesis > fatty acid desaturation > delta-12/delta-15 fatty acid desaturase (FAD2/3/6-8) (9); Lipid metabolism > fatty acid biosynthesis > fatty acid desaturation > trans-delta-3-hexadecenoic acid phosphatidylglycerol desaturase (FAD4) (1); Lipid metabolism > fatty acid biosynthesis > fatty acid desaturation > delta-7/delta-9 fatty acid desaturase (FAD5/ADS) (6)

Lipid metabolism > fatty acid biosynthesis > fatty acid desaturation > electron supply (13):
- TWI09G0538
- TWI12G1118
- TWI12G1372
- TWI14G1407
- TWI18G0687
- TWI32G0011
- TWI36G0168
- TWI39G0841
- TWI59G1166
- TWI60G0536
- TWI75G0732
- TWI79G0752
- TWI79G1333

Lipid metabolism > fatty acid biosynthesis > fatty acid desaturation > delta-9 stearoyl-ACP desaturase (4):
TWI15G0566, TWI18G0865, TWI36G1346, TWI63G0534

Lipid metabolism > fatty acid biosynthesis > fatty acid desaturation > delta-12/delta-15 fatty acid desaturase (FAD2/3/6-8) (9):
- TWI32G0296
- TWI34G0006
- TWI34G0662
- TWI53G1482
- TWI60G0072
- TWI74G0622
- TWI77G0195
- TWI77G0602
- TWI79G1591

Lipid metabolism > fatty acid biosynthesis > fatty acid desaturation > trans-delta-3-hexadecenoic acid phosphatidylglycerol desaturase (FAD4) (1):
TWI38G0918

Lipid metabolism > fatty acid biosynthesis > fatty acid desaturation > delta-7/delta-9 fatty acid desaturase (FAD5/ADS) (6):
TWI12G1166, TWI12G0136, TWI12G1063, TWI12G0922, TWI18G0977, TWI12G1044
